EMBL GEMs Gloeobacter kilaueensis JS1: Terpenoid backbone biosynthesis
Organism: Gloeobacter kilaueensis JS1
4 reactions and 2 genes.
The model file names no subsystems; reactions are grouped by the subsystem or pathway that their identifiers have in BiGG, VMH, KEGG or MetaCyc, so a group may be only a fragment of its pathway.

1. Hydroxymethylglutaryl-CoA lyase (HMGL), EC 4.1.3.4
   Hydroxymethylglutaryl CoA => Acetoacetate + Acetyl-CoA  (cytosol)

2. 2C-methyl-D-erythritol 2,4 cyclodiphosphate dehydratase (MECDPDH_syn)
   2-C-methyl-D-erythritol 2,4-cyclodiphosphate + NADPH => 1-hydroxy-2-methyl-2-(E)-butenyl 4-diphosphate + H2O + NADP+  (cytosol)
   Genes: WP_023173696.1

3. 1-hydroxy-2-methyl-2-(E)-butenyl 4-diphosphate reductase (dmpp) (DMPPS_syn), EC 1.17.1.2
   H+ + 1-hydroxy-2-methyl-2-(E)-butenyl 4-diphosphate + NADPH => Dimethylallyl diphosphate + H2O + NADP+  (cytosol)
   Genes: WP_023173233.1

4. 1-hydroxy-2-methyl-2-(E)-butenyl 4-diphosphate reductase (ipdp) (IPDPS_syn), EC 1.17.1.2
   H+ + 1-hydroxy-2-methyl-2-(E)-butenyl 4-diphosphate + NADPH => H2O + Isopentenyl diphosphate + NADP+  (cytosol)
   Genes: WP_023173233.1